MapMan bin: Cell wall organisation > cutin and suberin > cuticular lipid formation > acyl-reduction pathway
Species: Zea mays
Database: MapMan bin assignment (PLAZA 5.0)
Identifier: 21.9.1.6
Parent bin: Cell wall organisation > cutin and suberin > cuticular lipid formation
Child terms with annotated genes: Cell wall organisation > cutin and suberin > cuticular lipid formation > acyl-reduction pathway > fatty acyl CoA reductase (4); Cell wall organisation > cutin and suberin > cuticular lipid formation > acyl-reduction pathway > wax ester synthase and diacylglycerol acyltransferase (2)

Cell wall organisation > cutin and suberin > cuticular lipid formation > acyl-reduction pathway > fatty acyl CoA reductase (4):
LOC100501369, LOC103643196, LOC100272790, LOC100285021

Cell wall organisation > cutin and suberin > cuticular lipid formation > acyl-reduction pathway > wax ester synthase and diacylglycerol acyltransferase (2):
- LOC100273076 (uncharacterized LOC100273076)
- LOC103651350 (O-acyltransferase WSD1)
